A KEGG organism pathway
Organism: Stenotrophomonas aracearum (Prokaryotes > Bacteria > other Gammaproteobacteria > Stenotrophomonas)
Genes are placed on KEGG's reference pathway by orthology. The organism may not use every step.
Only part of this genome's gene assignments is listed here.

Reactions:
* Phosphatidylserine => Phosphatidylethanolamine. Phosphatidylserine <=> Phosphatidylethanolamine + CO2 (R02055, EC 4.1.1.65). Catalysed by phosphatidylserine decarboxylase: asd (PDM28_13275).
* Phosphatidylcholine => 1-Acyl-sn-glycero-3-phosphocholine. Phosphatidylcholine + H2O <=> 1-Acyl-sn-glycero-3-phosphocholine + Fatty acid (R01315, EC 3.1.1.4). Catalysed by phospholipase A1/A2: PDM28_12210.
* Phosphatidylcholine => 2-Acyl-sn-glycero-3-phosphocholine. Phosphatidylcholine + H2O <=> 2-Acyl-sn-glycero-3-phosphocholine + Fatty acid (R01316, EC 3.1.1.32). Catalysed by phospholipase A1/A2: PDM28_12210.
* sn-Glycerol 3-phosphate <=> Glycerone phosphate. sn-Glycerol 3-phosphate + FAD <=> Glycerone phosphate + FADH2 (R00848, EC 1.1.5.3). Catalysed by glycerol-3-phosphate dehydrogenase: glpD (PDM28_16510).
* sn-Glycerol 3-phosphate => 1-Acyl-sn-glycerol 3-phosphate. sn-Glycerol 3-phosphate + Acyl-CoA <=> 1-Acyl-sn-glycerol 3-phosphate + CoA (R00851, EC 2.3.1.15). Catalysed by glycerol-3-phosphate O-acyltransferase: plsB (PDM28_00640).
* Phosphatidylserine => 2-Acyl-sn-glycero-3-phosphoserine. Phosphatidylserine + H2O <=> 2-Acyl-sn-glycero-3-phosphoserine + Fatty acid (R04034, EC 3.1.1.32). Catalysed by phospholipase A1/A2: PDM28_12210.
* Phosphatidylethanolamine => 1-Acyl-sn-glycero-3-phosphoethanolamine. Phosphatidylethanolamine + H2O <=> 1-Acyl-sn-glycero-3-phosphoethanolamine + Fatty acid (R02053, EC 3.1.1.4). Catalysed by phospholipase A1/A2: PDM28_12210.
* Phosphatidylethanolamine => 2-Acyl-sn-glycero-3-phosphoethanolamine. Phosphatidylethanolamine + H2O <=> 2-Acyl-sn-glycero-3-phosphoethanolamine + Fatty acid (R02054, EC 3.1.1.32). Catalysed by phospholipase A1/A2: PDM28_12210.
* CDP-diacylglycerol => Phosphatidylglycerophosphate. CDP-diacylglycerol + sn-Glycerol 3-phosphate <=> CMP + Phosphatidylglycerophosphate (R01801, EC 2.7.8.5). Catalysed by CDP-diacylglycerol---glycerol-3-phosphate 3-phosphatidyltransferase: pgsA (PDM28_07060).
* Phosphatidylglycerol => Cardiolipin. 2 Phosphatidylglycerol <=> Cardiolipin + Glycerol (R07390, EC 2.7.8.-). Catalysed by cardiolipin synthase A/B: cls (PDM28_00060), cls (PDM28_18750).

The pathway described above: Glycerophospholipid metabolism - Stenotrophomonas aracearum
KEGG pathway sarc00564
Class: Metabolism > Lipid metabolism

Modules complete in this genome:
* Phosphatidylethanolamine (PE) biosynthesis, PA => PS => PE (M00093)
